# Valine, leucine and isoleucine biosynthesis - Methylobacterium durans
KEGG pathway mets00290
Organism: Methylobacterium durans (Prokaryotes > Bacteria > Alphaproteobacteria > Methylobacterium)
Derived from the reference map by orthology, which does not show that the pathway is active here.
Class: Metabolism > Amino acid metabolism

[Valine/isoleucine biosynthesis, pyruvate => valine / 2-oxobutanoate => isoleucine (module M00019, complete in this genome)]
1) Pyruvate => (S)-2-Acetolactate. (S)-2-Acetolactate + CO2 <=> 2 Pyruvate (R00226, EC 2.2.1.6). Catalysed by acetolactate synthase I/II/III large subunit: DK389_11895, DK389_30805; acetolactate synthase I/III small subunit: DK389_30800.
2) (S)-2-Acetolactate <=> 3-Hydroxy-3-methyl-2-oxobutanoic acid (R05071, EC 1.1.1.86). Catalysed by ketol-acid reductoisomerase: DK389_30790.
3) 3-Hydroxy-3-methyl-2-oxobutanoic acid <=> (R)-2,3-Dihydroxy-3-methylbutanoate. (R)-2,3-Dihydroxy-3-methylbutanoate + NADP+ <=> 3-Hydroxy-3-methyl-2-oxobutanoic acid + NADPH + H+ (R04440, EC 1.1.1.86). Catalysed by ketol-acid reductoisomerase: DK389_30790.
Alternative to steps 2-3: (S)-2-Acetolactate => (R)-2,3-Dihydroxy-3-methylbutanoate. (R)-2,3-Dihydroxy-3-methylbutanoate + NADP+ <=> (S)-2-Acetolactate + NADPH + H+ (R04439, EC 1.1.1.86). Catalysed by ketol-acid reductoisomerase: DK389_30790.
4) (R)-2,3-Dihydroxy-3-methylbutanoate => 3-Methyl-2-oxobutanoic acid. (R)-2,3-Dihydroxy-3-methylbutanoate <=> 3-Methyl-2-oxobutanoic acid + H2O (R04441, EC 4.2.1.9). Catalysed by dihydroxy-acid dehydratase: ilvD (DK389_19880), DK389_07410.
5) 3-Methyl-2-oxobutanoic acid => L-Valine. L-Valine + 2-Oxoglutarate <=> 3-Methyl-2-oxobutanoic acid + L-Glutamate (R01214, EC 2.6.1.42). Catalysed by branched-chain amino acid aminotransferase: DK389_27270, DK389_07295, DK389_11900.
6) New starting compound: 2-Oxobutanoate => (S)-2-Aceto-2-hydroxybutanoate. Pyruvate + 2-Oxobutanoate <=> (S)-2-Aceto-2-hydroxybutanoate + CO2 (R08648, EC 2.2.1.6). Catalysed by acetolactate synthase I/II/III large subunit: DK389_11895, DK389_30805; acetolactate synthase I/III small subunit: DK389_30800.
7) (S)-2-Aceto-2-hydroxybutanoate <=> (R)-3-Hydroxy-3-methyl-2-oxopentanoate (R05069, EC 1.1.1.86). Catalysed by ketol-acid reductoisomerase: DK389_30790.
8) (R)-3-Hydroxy-3-methyl-2-oxopentanoate <=> (R)-2,3-Dihydroxy-3-methylpentanoate. (R)-2,3-Dihydroxy-3-methylpentanoate + NADP+ <=> (R)-3-Hydroxy-3-methyl-2-oxopentanoate + NADPH + H+ (R05068, EC 1.1.1.86). Catalysed by ketol-acid reductoisomerase: DK389_30790.
9) (R)-2,3-Dihydroxy-3-methylpentanoate => (S)-3-Methyl-2-oxopentanoic acid. (R)-2,3-Dihydroxy-3-methylpentanoate <=> (S)-3-Methyl-2-oxopentanoic acid + H2O (R05070, EC 4.2.1.9). Catalysed by dihydroxy-acid dehydratase: ilvD, DK389_07410.
10) (S)-3-Methyl-2-oxopentanoic acid => L-Isoleucine. L-Isoleucine + 2-Oxoglutarate <=> (S)-3-Methyl-2-oxopentanoic acid + L-Glutamate (R02199, EC 2.6.1.42). Catalysed by branched-chain amino acid aminotransferase: DK389_27270, DK389_07295, DK389_11900.

[Leucine biosynthesis, 2-oxoisovalerate => 2-oxoisocaproate (module M00432, complete in this genome)]
1) 3-Methyl-2-oxobutanoic acid + Acetyl-CoA => alpha-Isopropylmalate. alpha-Isopropylmalate + CoA <=> Acetyl-CoA + 3-Methyl-2-oxobutanoic acid + H2O (R01213, EC 2.3.3.13). Catalysed by 2-isopropylmalate synthase: DK389_09320.
2) alpha-Isopropylmalate <=> (2R,3S)-3-Isopropylmalate. alpha-Isopropylmalate <=> 2-Isopropylmaleate + H2O (R03968, EC 4.2.1.33). Catalysed by 3-isopropylmalate/(R)-2-methylmalate dehydratase large subunit: leuC (DK389_23385); 3-isopropylmalate/(R)-2-methylmalate dehydratase small subunit: leuD (DK389_18830), leuD (DK389_23390). Then: (2R,3S)-3-Isopropylmalate <=> 2-Isopropylmaleate + H2O (R04001, EC 4.2.1.33). Catalysed by 3-isopropylmalate/(R)-2-methylmalate dehydratase large subunit: leuC; 3-isopropylmalate/(R)-2-methylmalate dehydratase small subunit: leuD.
3) (2R,3S)-3-Isopropylmalate => 4-Methyl-2-oxopentanoate. (2R,3S)-3-Isopropylmalate + NAD+ <=> (2S)-2-Isopropyl-3-oxosuccinate + NADH + H+ (R04426, EC 1.1.1.85). Catalysed by 3-isopropylmalate dehydrogenase: leuB (DK389_00915). Then: 4-Methyl-2-oxopentanoate + CO2 <=> (2S)-2-Isopropyl-3-oxosuccinate (R01652). Non-enzymatic.

[Isoleucine biosynthesis, pyruvate => 2-oxobutanoate (module M00535, partly present)]
1) Pyruvate => (R)-2-Methylmalate. Reaction R07399. No gene is listed for this step.
2) (R)-2-Methylmalate => 2-Methylmaleate. (R)-2-Methylmalate <=> 2-Methylmaleate + H2O (R03896, EC 4.2.1.35). Catalysed by 3-isopropylmalate/(R)-2-methylmalate dehydratase large subunit: leuC; 3-isopropylmalate/(R)-2-methylmalate dehydratase small subunit: leuD.
3) 2-Methylmaleate => D-erythro-3-Methylmalate. 2-Methylmaleate + H2O <=> D-erythro-3-Methylmalate (R03898, EC 4.2.1.35). Catalysed by 3-isopropylmalate/(R)-2-methylmalate dehydratase large subunit: leuC; 3-isopropylmalate/(R)-2-methylmalate dehydratase small subunit: leuD.
4) D-erythro-3-Methylmalate => 2-Oxobutanoate. 2-Oxobutanoate + CO2 + NADH + H+ <=> D-erythro-3-Methylmalate + NAD+ (R00994, EC 1.1.1.85). Catalysed by 3-isopropylmalate dehydrogenase: leuB.

[Further reactions]
L-Threonine => 2-Oxobutanoate. L-Threonine <=> 2-Oxobutanoate + Ammonia (R00996, EC 4.3.1.19). Catalysed by threonine dehydratase: ilvA (DK389_18710).
L-Leucine <=> 4-Methyl-2-oxopentanoate. L-Leucine + 2-Oxoglutarate <=> 4-Methyl-2-oxopentanoate + L-Glutamate (R01090, EC 2.6.1.42). Catalysed by branched-chain amino acid aminotransferase: DK389_27270, DK389_07295, DK389_11900.

[Modules complete in this genome]
Valine/isoleucine biosynthesis, pyruvate => valine / 2-oxobutanoate => isoleucine (M00019)
Isoleucine biosynthesis, threonine => 2-oxobutanoate => isoleucine (M00570)
Leucine biosynthesis, 2-oxoisovalerate => 2-oxoisocaproate (M00432)
